EMBL GEMs Lactobacillus silagei JCM 19001 IWT126: Transport, Inner Membrane
Organism: Lactobacillus silagei JCM 19001 IWT126
75 reactions and 32 genes.
The model file names no subsystems; reactions are grouped by the subsystem or pathway that their identifiers have in BiGG, VMH, KEGG or MetaCyc, so a group may be only a fragment of its pathway.

1. 1,3-propanediol transporter (facilitated diffusion, periplasm) (13PPDtpp)
   1,3-Propanediol [periplasm] <=> 1,3-Propanediol [cytosol]

2. 2-Acyl-sn-glycero-3-phosphatidate (n-C12:0) transporter via facilitated diffusion (periplasm) (2AGPA120tipp)
   2-dodecanoyl-sn-glycerol 3-phosphate [periplasm] => 2-dodecanoyl-sn-glycerol 3-phosphate [cytosol]

3. 2-Acyl-sn-glycero-3-phosphatidate (n-C14:0) transporter via facilitated diffusion (periplasm) (2AGPA140tipp)
   2-tetradecanoyl-sn-glycerol 3-phosphate [periplasm] => 2-tetradecanoyl-sn-glycerol 3-phosphate [cytosol]

4. 2-Acyl-sn-glycero-3-phosphatidate (n-C16:0) transporter via facilitated diffusion (periplasm) (2AGPA160tipp)
   2-hexadecanoyl-sn-glycerol 3-phosphate [periplasm] => 2-hexadecanoyl-sn-glycerol 3-phosphate [cytosol]

5. 2-Acyl-sn-glycero-3-phosphatidate (n-C16:1) transporter via facilitated diffusion (periplasm) (2AGPA161tipp)
   2-hexadec-9-enoyl-sn-glycerol 3-phosphate [periplasm] => 2-hexadec-9-enoyl-sn-glycerol 3-phosphate [cytosol]

6. 2-Acyl-sn-glycero-3-phosphatidate (n-C18:0) transporter via facilitated diffusion (periplasm) (2AGPA180tipp)
   2-octadecanoyl-sn-glycerol 3-phosphate [periplasm] => 2-octadecanoyl-sn-glycerol 3-phosphate [cytosol]

7. 2-Acyl-sn-glycero-3-phosphatidate (n-C18:1) transporter via facilitated diffusion (periplasm) (2AGPA181tipp)
   2-octadec-11-enoyl-sn-glycerol 3-phosphate [periplasm] => 2-octadec-11-enoyl-sn-glycerol 3-phosphate [cytosol]

8. 2-Acyl-sn-glycero-3-phosphoethanolamine (n-C12:0) transporter via facilitated diffusion (periplasm) (2AGPE120tipp)
   2-Acyl-sn-glycero-3-phosphoethanolamine (n-C12:0) [periplasm] => 2-Acyl-sn-glycero-3-phosphoethanolamine (n-C12:0) [cytosol]

9. 2-Acyl-sn-glycero-3-phosphoethanolamine (n-C14:0) transporter via facilitated diffusion (periplasm) (2AGPE140tipp)
   2-Acyl-sn-glycero-3-phosphoethanolamine (n-C14:0) [periplasm] => 2-Acyl-sn-glycero-3-phosphoethanolamine (n-C14:0) [cytosol]

10. 2-Acyl-sn-glycero-3-phosphoethanolamine (n-C16:0) transporter via facilitated diffusion (periplasm) (2AGPE160tipp)
   2-Acyl-sn-glycero-3-phosphoethanolamine (n-C16:0) [periplasm] => 2-Acyl-sn-glycero-3-phosphoethanolamine (n-C16:0) [cytosol]

11. 2-Acyl-sn-glycero-3-phosphoethanolamine (n-C16:1) transporter via facilitated diffusion (periplasm) (2AGPE161tipp)
   2-Acyl-sn-glycero-3-phosphoethanolamine (n-C16:1) [periplasm] => 2-Acyl-sn-glycero-3-phosphoethanolamine (n-C16:1) [cytosol]

12. 2-Acyl-sn-glycero-3-phosphoethanolamine (n-C18:0) transporter via facilitated diffusion (periplasm) (2AGPE180tipp)
   2-Acyl-sn-glycero-3-phosphoethanolamine (n-C18:0) [periplasm] => 2-Acyl-sn-glycero-3-phosphoethanolamine (n-C18:0) [cytosol]

13. 2-Acyl-sn-glycero-3-phosphoethanolamine (n-C18:1) transporter via facilitated diffusion (periplasm) (2AGPE181tipp)
   2-Acyl-sn-glycero-3-phosphoethanolamine (n-C18:1) [periplasm] => 2-Acyl-sn-glycero-3-phosphoethanolamine (n-C18:1) [cytosol]

14. 2-Acyl-sn-glycero-3-phosphoglycerol (n-C16:0) transporter via facilitated diffusion (periplasm) (2AGPG160tipp)
   2-Acyl-sn-glycero-3-phosphoglycerol (n-C16:0) [periplasm] => 2-Acyl-sn-glycero-3-phosphoglycerol (n-C16:0) [cytosol]

15. 4 hydroxyphenylacetate transport in via proton symport periplasm (4HOXPACt2pp)
   H+ [periplasm] + 4-Hydroxyphenylacetate [periplasm] => H+ [cytosol] + 4-Hydroxyphenylacetate [cytosol]
   Genes: WP_089136434.1

16. N-acetylmuramate transport via PEP:Pyr PTS (periplasm) (ACMUMptspp)
   Phosphoenolpyruvate [cytosol] + N-Acetylmuramate [periplasm] => N-acetylmuramate 6-phosphate [cytosol] + Pyruvate [cytosol]

17. L-alanine transport in via proton symport (periplasm) (ALAt2pp)
   L-Alanine [periplasm] + H+ [periplasm] => L-Alanine [cytosol] + H+ [cytosol]
   Genes: WP_054655306.1 or WP_054655730.1

18. L-arabinose transport via proton antiport (periplasm) (ARBt3ipp)
   L-Arabinose [cytosol] + H+ [periplasm] => H+ [cytosol] + L-Arabinose [periplasm]
   Genes: WP_089136237.1

19. L-aspartate transport in via proton symport (periplasm) (ASPt2pp)
   L-Aspartate [periplasm] + H+ [periplasm] => L-Aspartate [cytosol] + H+ [cytosol]
   Genes: WP_089136834.1

20. Beta-alanine transport in via proton symport (periplasm) (BALAt2pp)
   Beta-Alanine [periplasm] + H+ [periplasm] => Beta-Alanine [cytosol] + H+ [cytosol]
   Genes: WP_054655306.1 or WP_054655730.1

21. Benzyl alcohol transport in via proton symport (periplasm) (BZALCt2pp)
   H+ [periplasm] + Benzyl alcohol [periplasm] => H+ [cytosol] + Benzyl alcohol [cytosol]

22. Calcium transport via ABC system (periplasm) (CA2abcpp), EC 3.6.3.8
   ATP [cytosol] + H2O [cytosol] + Calcium [periplasm] => ADP [cytosol] + Calcium [cytosol] + H+ [cytosol] + Phosphate [cytosol]
   Genes: WP_054654540.1 or WP_089136410.1

23. Catechol transport via diffusion   periplasm (CATECHOLtpp)
   Catechol [periplasm] <=> Catechol [cytosol]

24. Cellobiose transport via PEPPyr PTS (CELBpts)
   Phosphoenolpyruvate [cytosol] + Cellobiose [extracellular space] => Pyruvate [cytosol] + 6pgg c [cytosol]

25. D-alanine transport in via proton symport (periplasm) (DALAt2pp)
   D-Alanine [periplasm] + H+ [periplasm] => D-Alanine [cytosol] + H+ [cytosol]
   Genes: WP_054655306.1 or WP_054655730.1

26. D-serine transport in via proton symport (periplasm) (DSERt2pp)
   H+ [periplasm] + D-Serine [periplasm] => H+ [cytosol] + D-Serine [cytosol]
   Genes: WP_054655306.1 or WP_054655730.1

27. D-gluconate transport via proton symport, reversible (periplasm) (GLCNt2rpp)
   D-Gluconate [periplasm] + H+ [periplasm] <=> D-Gluconate [cytosol] + H+ [cytosol]
   Genes: WP_089136329.1

28. D-glucuronate transport via proton symport, reversible (periplasm) (GLCURt2rpp)
   D-Glucuronate [periplasm] + H+ [periplasm] <=> D-Glucuronate [cytosol] + H+ [cytosol]
   Genes: WP_089135960.1

29. 4-aminobutyrate/glutamate antiport (periplasm) (GLUABUTt7pp)
   4-Aminobutanoate [cytosol] + L-Glutamate [periplasm] <=> L-Glutamate [cytosol] + 4-Aminobutanoate [periplasm]
   Genes: WP_089136370.1

30. L-glutamate transport via proton symport, reversible (periplasm) (GLUt2rpp)
   L-Glutamate [periplasm] + H+ [periplasm] <=> L-Glutamate [cytosol] + H+ [cytosol]
   Genes: WP_089136834.1

31. Glycine transport in via proton symport (periplasm) (GLYt2pp)
   Glycine [periplasm] + H+ [periplasm] => Glycine [cytosol] + H+ [cytosol]
   Genes: WP_054655306.1 or WP_054655730.1

32. Guanine transport in via proton symport (periplasm) (GUAt2pp)
   Guanine [periplasm] + H+ [periplasm] => Guanine [cytosol] + H+ [cytosol]
   Genes: WP_089136176.1

33. H2O transport via diffusion (periplasm) (H2Otpp)
   H2O [periplasm] <=> H2O [cytosol]
   Genes: none (spontaneous)

34. H2s transport (periplasm) (H2St1pp)
   Hydrogen sulfide [cytosol] => Hydrogen sulfide [periplasm]
   Genes: none (spontaneous)

35. L-histidine transport via ABC system (periplasm) (HISabcpp), EC 3.6.3.21
   ATP [cytosol] + H2O [cytosol] + L-Histidine [periplasm] => ADP [cytosol] + H+ [cytosol] + L-Histidine [cytosol] + Phosphate [cytosol]
   Genes: WP_054654632.1 and WP_089136315.1

36. L-histidine reversible transport via proton symport (periplasm) (HISt2rpp)
   H+ [periplasm] + L-Histidine [periplasm] <=> H+ [cytosol] + L-Histidine [cytosol]

37. H+/K+ gastric/non-gastric P-ATPase and ABC ATPase (periplasm) (HKtpp), EC 3.6.3.12
   ATP [cytosol] + H2O [cytosol] + Potassium [periplasm] => ADP [cytosol] + Potassium [cytosol] + Phosphate [cytosol] + H+ [periplasm]

38. Hypoxanthine transport in via proton symport (periplasm) (HXANt2pp)
   H+ [periplasm] + Hypoxanthine [periplasm] => H+ [cytosol] + Hypoxanthine [cytosol]
   Genes: WP_089136176.1

39. Hypoxanthine transport (periplasm) (HYXNtpp)
   Hypoxanthine [periplasm] <=> Hypoxanthine [cytosol]

40. S-methylmethionine permease (periplasm) (MMETt2pp)
   H+ [periplasm] + S-Methyl-L-methionine [periplasm] => H+ [cytosol] + S-Methyl-L-methionine [cytosol]
   Genes: WP_089136747.1

41. Phosphatidate transport via ABC system (n-C12:0, periplasm) (PA120abcpp)
   ATP [cytosol] + H2O [cytosol] + 1,2-didodecanoyl-sn-glycerol 3-phosphate [cytosol] => ADP [cytosol] + H+ [cytosol] + Phosphate [cytosol] + 1,2-didodecanoyl-sn-glycerol 3-phosphate [periplasm]
   Genes: WP_089136034.1

42. Phosphatidate transport via ABC system (n-C14:0, periplasm) (PA140abcpp)
   ATP [cytosol] + H2O [cytosol] + 1,2-ditetradecanoyl-sn-glycerol 3-phosphate [cytosol] => ADP [cytosol] + H+ [cytosol] + Phosphate [cytosol] + 1,2-ditetradecanoyl-sn-glycerol 3-phosphate [periplasm]
   Genes: WP_089136034.1

43. Phosphatidate transport via ABC system (n-C16:0, periplasm) (PA160abcpp)
   ATP [cytosol] + H2O [cytosol] + 1,2-dihexadecanoyl-sn-glycerol 3-phosphate [cytosol] => ADP [cytosol] + H+ [cytosol] + Phosphate [cytosol] + 1,2-dihexadecanoyl-sn-glycerol 3-phosphate [periplasm]
   Genes: WP_089136034.1

44. Phosphatidate transport via ABC system (n-C16:1, periplasm) (PA161abcpp)
   ATP [cytosol] + H2O [cytosol] + 1,2-dihexadec-9-enoyl-sn-glycerol 3-phosphate [cytosol] => ADP [cytosol] + H+ [cytosol] + Phosphate [cytosol] + 1,2-dihexadec-9-enoyl-sn-glycerol 3-phosphate [periplasm]
   Genes: WP_089136034.1

45. Phosphatidate transport via ABC system (n-C18:0, periplasm) (PA180abcpp)
   ATP [cytosol] + H2O [cytosol] + 1,2-dioctadecanoyl-sn-glycerol 3-phosphate [cytosol] => ADP [cytosol] + H+ [cytosol] + Phosphate [cytosol] + 1,2-dioctadecanoyl-sn-glycerol 3-phosphate [periplasm]
   Genes: WP_089136034.1

46. Phosphatidate transport via ABC system (n-C18:1, periplasm) (PA181abcpp)
   ATP [cytosol] + H2O [cytosol] + 1,2-dioctadec-11-enoyl-sn-glycerol 3-phosphate [cytosol] => ADP [cytosol] + H+ [cytosol] + Phosphate [cytosol] + 1,2-dioctadec-11-enoyl-sn-glycerol 3-phosphate [periplasm]
   Genes: WP_089136034.1

47. Phosphatidylethanolamine transport via ABC system (n-C12:0, periplasm) (PE120abcpp)
   ATP [cytosol] + H2O [cytosol] + Phosphatidylethanolamine (didodecanoyl, n-C12:0) [cytosol] => ADP [cytosol] + H+ [cytosol] + Phosphate [cytosol] + Phosphatidylethanolamine (didodecanoyl, n-C12:0) [periplasm]
   Genes: WP_089135983.1 or WP_089136034.1

48. Phosphatidylethanolamine transport via ABC system (n-C14:0, periplasm) (PE140abcpp)
   ATP [cytosol] + H2O [cytosol] + Phosphatidylethanolamine (ditetradecanoyl, n-C14:0) [cytosol] => ADP [cytosol] + H+ [cytosol] + Phosphate [cytosol] + Phosphatidylethanolamine (ditetradecanoyl, n-C14:0) [periplasm]
   Genes: WP_089136034.1

49. Phosphatidylethanolamine transport via ABC system (n-C16:0, periplasm) (PE160abcpp)
   ATP [cytosol] + H2O [cytosol] + Phosphatidylethanolamine (dihexadecanoyl, n-C16:0) [cytosol] => ADP [cytosol] + H+ [cytosol] + Phosphate [cytosol] + Phosphatidylethanolamine (dihexadecanoyl, n-C16:0) [periplasm]
   Genes: WP_089135983.1 or WP_089136034.1

50. Phosphatidylethanolamine transport via ABC system (n-C16:1, periplasm) (PE161abcpp)
   ATP [cytosol] + H2O [cytosol] + Phosphatidylethanolamine (dihexadec-9enoyl, n-C16:1) [cytosol] => ADP [cytosol] + H+ [cytosol] + Phosphate [cytosol] + Phosphatidylethanolamine (dihexadec-9enoyl, n-C16:1) [periplasm]
   Genes: WP_089135983.1 or WP_089136034.1

51. Phosphatidylethanolamine transport via ABC system (n-C18:0, periplasm) (PE180abcpp)
   ATP [cytosol] + H2O [cytosol] + Phosphatidylethanolamine (dioctadecanoyl, n-C18:0) [cytosol] => ADP [cytosol] + H+ [cytosol] + Phosphate [cytosol] + Phosphatidylethanolamine (dioctadecanoyl, n-C18:0) [periplasm]
   Genes: WP_089135983.1 or WP_089136034.1

52. Phosphatidylethanolamine transport via ABC system (n-C18:1, periplasm) (PE181abcpp)
   ATP [cytosol] + H2O [cytosol] + Phosphatidylethanolamine (dioctadec-11-enoyl, n-C18:1) [cytosol] => ADP [cytosol] + H+ [cytosol] + Phosphate [cytosol] + Phosphatidylethanolamine (dioctadec-11-enoyl, n-C18:1) [periplasm]
   Genes: WP_089135983.1 or WP_089136034.1

53. Phosphatidylglycerol transport via ABC system (n-C16:0, periplasm) (PG160abcpp)
   ATP [cytosol] + H2O [cytosol] + Phosphatidylglycerol (dihexadecanoyl, n-C16:0) [cytosol] => ADP [cytosol] + H+ [cytosol] + Phosphate [cytosol] + Phosphatidylglycerol (dihexadecanoyl, n-C16:0) [periplasm]
   Genes: WP_089136034.1

54. Putrescine transport via ABC system (periplasm) (PTRCabcpp), EC 3.6.3.31
   ATP [cytosol] + H2O [cytosol] + Putrescine [periplasm] => ADP [cytosol] + H+ [cytosol] + Phosphate [cytosol] + Putrescine [cytosol]
   Genes: WP_089136238.1

55. D-xylose transport in via proton symport (periplasm) (XYLt2pp)
   H+ [periplasm] + D-Xylose [periplasm] => H+ [cytosol] + D-Xylose [cytosol]
   Genes: WP_089137284.1

56. L-arginine transport via ABC system (periplasm) (ARGabcpp), EC 3.6.3.21
   ATP [cytosol] + H2O [cytosol] + L-Arginine [periplasm] => ADP [cytosol] + L-Arginine [cytosol] + H+ [cytosol] + Phosphate [cytosol]
   Genes: WP_054654632.1 and WP_089136315.1

57. L-arginine transport out via proton antiport (cytoplasm to periplasm) (ARGt3pp)
   L-Arginine [cytosol] + H+ [periplasm] => H+ [cytosol] + L-Arginine [periplasm]
   Genes: WP_089136814.1

58. L-cysteine export via ABC system (cytoplasm to periplasm) (CYSabc2pp), EC 3.6.3.21
   ATP [cytosol] + L-Cysteine [cytosol] + H2O [cytosol] => ADP [cytosol] + H+ [cytosol] + Phosphate [cytosol] + L-Cysteine [periplasm]
   Genes: WP_089136121.1 and WP_089136122.1

59. L-cysteine uptake via ABC system (periplasm) (CYSabcpp), EC 3.6.3.21
   ATP [cytosol] + H2O [cytosol] + L-Cysteine [periplasm] => ADP [cytosol] + L-Cysteine [cytosol] + H+ [cytosol] + Phosphate [cytosol]
   Genes: WP_054654058.1 and WP_054656298.1 and WP_089136353.1

60. L-cysteine export via facilitated transport (CYStpp)
   L-Cysteine [cytosol] => L-Cysteine [periplasm]
   Genes: WP_054655595.1

61. D-arabinose transport via ABC system (periplasm) (DARBabcpp)
   ATP [cytosol] + H2O [cytosol] + D Arabinose [periplasm] => ADP [cytosol] + H+ [cytosol] + Phosphate [cytosol] + D Arabinose [cytosol]

62. D-arabinose transport via proton antiport (periplasm) (DARBt3ipp)
   H+ [periplasm] + D Arabinose [cytosol] => H+ [cytosol] + D Arabinose [periplasm]
   Genes: WP_089136237.1 or WP_089137254.1

63. Glutathione export via ABC system (cytoplasm to periplasm) (GTHRDabc2pp)
   ATP [cytosol] + Reduced glutathione [cytosol] + H2O [cytosol] => ADP [cytosol] + H+ [cytosol] + Phosphate [cytosol] + Reduced glutathione [periplasm]
   Genes: WP_089136927.1 or (WP_089136121.1 and WP_089136122.1)

64. Reduced glutathione via ABC system (periplasm) (GTHRDabcpp)
   ATP [cytosol] + H2O [cytosol] + Reduced glutathione [periplasm] => ADP [cytosol] + Reduced glutathione [cytosol] + H+ [cytosol] + Phosphate [cytosol]

65. Lactose transport via proton aniport (periplasm) (LCTSt3ipp)
   Lactose [cytosol] + H+ [periplasm] => H+ [cytosol] + Lactose [periplasm]
   Genes: WP_089136237.1

66. Lactose transport via proton symport (periplasm) (LCTStpp)
   H+ [periplasm] + Lactose [periplasm] <=> H+ [cytosol] + Lactose [cytosol]

67. L-lysine transport via ABC system (periplasm) (LYSabcpp), EC 3.6.3.21
   ATP [cytosol] + H2O [cytosol] + L-Lysine [periplasm] => ADP [cytosol] + H+ [cytosol] + L-Lysine [cytosol] + Phosphate [cytosol]
   Genes: WP_054654632.1 and WP_089136315.1

68. L-lysine transport out via proton antiport (cytoplasm to periplasm) (LYSt3pp)
   L-Lysine [cytosol] + H+ [periplasm] => H+ [cytosol] + L-Lysine [periplasm]
   Genes: WP_089136814.1

69. L-lysine transport in via proton symport (periplasm) (LYSt2pp)
   H+ [periplasm] + L-Lysine [periplasm] => H+ [cytosol] + L-Lysine [cytosol]
   Genes: WP_054653911.1

70. Melibiose transport in via symport (periplasm) (MELIBt2pp)
   H+ [periplasm] + Melibiose [periplasm] => H+ [cytosol] + Melibiose [cytosol]
   Genes: WP_089136857.1

71. Melibiose transport in via antiport (periplasm) (MELIBt3ipp)
   Melibiose [cytosol] + H+ [periplasm] => H+ [cytosol] + Melibiose [periplasm]
   Genes: WP_089136237.1

72. Spermidine transport via ABC system (periplasm) (SPMDabcpp), EC 3.6.3.31
   ATP [cytosol] + H2O [cytosol] + Spermidine [periplasm] => ADP [cytosol] + H+ [cytosol] + Phosphate [cytosol] + Spermidine [cytosol]

73. Spermidine transport out via proton antiport (periplasm) (SPMDt3pp)
   Spermidine [cytosol] + H+ [periplasm] => H+ [cytosol] + Spermidine [periplasm]
   Genes: WP_054653591.1 and WP_089135961.1

74. L-threonine efflux transport via proton antiport (periplasm) (THRt2pp)
   L-Threonine [cytosol] + H+ [periplasm] => H+ [cytosol] + L-Threonine [periplasm]
   Genes: WP_054655248.1

75. L-threonine  via sodium symport (periplasm) (THRt4pp)
   Sodium [periplasm] + L-Threonine [periplasm] => Sodium [cytosol] + L-Threonine [cytosol]